Organism: Candidatus Riesia pediculicola USDA. Proteins placed by automatic annotation (unreviewed entries).

Sub-pathway: menaquinol from 1,4-dihydroxy-2-naphthoate
Step 2 of 2: demethylmenaquinone methyltransferase (EC 2.1.1.163); 2-methoxy-6-polyprenyl-1,4-benzoquinol methylase (EC 2.1.1.201). Genes: ubiE (RIEPE_0542, D4G8W6)
  a 2-demethylmenaquinol + S-adenosyl-L-methionine = a menaquinol + S-adenosyl-L-homocysteine + H(+) [RHEA:42640]
  a 2-methoxy-6-(all-trans-polyprenyl)benzene-1,4-diol + S-adenosyl-L-methionine = a 5-methoxy-2-methyl-3-(all-trans-polyprenyl)benzene-1,4-diol + S-adenosyl-L-homocysteine + H(+) [RHEA:28286]

Pathway: menaquinone biosynthesis (quinol/quinone metabolism) in Candidatus Riesia pediculicola USDA.
